Fatty acid metabolism in Fregata magnificens

Class: Lipid metabolism. Proteins placed by automatic annotation (unreviewed entries).

Member: palmitoyl-CoA hydrolase (EC 3.1.2.2). Genes: Acot11 (FREMAG_R10083, A0A850VY69)
  hexadecanoyl-CoA + H2O = hexadecanoate + CoA + H(+) [RHEA:16645]
  tetradecanoyl-CoA + H2O = tetradecanoate + CoA + H(+) [RHEA:40119]
  dodecanoyl-CoA + H2O = dodecanoate + CoA + H(+) [RHEA:30135]
  butanoyl-CoA + H2O = butanoate + CoA + H(+) [RHEA:40111]
Other members. Genes: Tmem189 (FREMAG_R03492, A0A850WI82)
